Pathway: Fructose and mannose metabolism - Benincasa hispida (wax gourd)
KEGG pathway bhj00051
Organism: Benincasa hispida (wax gourd) (Eukaryotes > Plants > Eudicots > Cucumber family)
Genes are placed on KEGG's reference pathway by orthology. The organism may not use every step.
Class: Metabolism > Carbohydrate metabolism

## GDP-Man biosynthesis, Man => GDP-Man (module M01015, complete in this genome)
1. D-Mannose => D-Mannose 6-phosphate. ATP + D-Mannose <=> ADP + D-Mannose 6-phosphate (R01326, EC 2.7.1.1). Catalysed by hexokinase: 120079453, HXK2 (120070633), 120071871, HKL3 (120072856), HXK3 (120085260), HKL1 (120087572).
2. D-Mannose 6-phosphate <=> D-Mannose 1-phosphate (R01818, EC 5.4.2.8). Catalysed by phosphomannomutase: PMM (120069935).
3. D-Mannose 1-phosphate => GDP-mannose. GTP + D-Mannose 1-phosphate <=> Diphosphate + GDP-mannose (R00885, EC 2.7.7.13). Catalysed by mannose-1-phosphate guanylyltransferase: 120092104, 120071341, CYT1 (120075467).

## GDP-L-Fuc biosynthesis, GDP-Man => GDP-L-Fuc (module M01016, complete in this genome)
1. GDP-mannose => GDP-4-dehydro-6-deoxy-D-mannose. GDP-mannose <=> GDP-4-dehydro-6-deoxy-D-mannose + H2O (R00888, EC 4.2.1.47). Catalysed by GDPmannose 4,6-dehydratase: 120081221.
2. GDP-4-dehydro-6-deoxy-D-mannose => GDP-L-fucose. GDP-L-fucose + NADP+ <=> GDP-4-dehydro-6-deoxy-D-mannose + NADPH + H+ (R05692, EC 1.1.1.271). Catalysed by GDP-L-fucose synthase: 120079019.

## Further reactions
  D-Fructose 6-phosphate <=> D-Mannose 6-phosphate. D-Mannose 6-phosphate <=> D-Fructose 6-phosphate (R00772, EC 5.3.1.8). Catalysed by mannose-6-phosphate isomerase: 120067589, 120068104.
  D-Fructose => D-Fructose 6-phosphate. ATP + D-Fructose <=> ADP + D-Fructose 6-phosphate (R00760, EC 2.7.1.1, 2.7.1.4). Catalysed by hexokinase: 120079453, HXK2, 120071871, HKL3, HXK3, HKL1; fructokinase: 120080368, 120068495, 120092718.
  D-Fructose 6-phosphate => D-Fructose 1,6-bisphosphate. ATP + D-Fructose 6-phosphate <=> ADP + D-Fructose 1,6-bisphosphate (R00756, EC 2.7.1.11). Catalysed by 6-phosphofructokinase 1: 120091673, 120072233, PFK2 (120073033), PFK5 (120089800).
  D-Fructose 1,6-bisphosphate => D-Fructose 6-phosphate. D-Fructose 1,6-bisphosphate + H2O <=> D-Fructose 6-phosphate + Orthophosphate (R00762, EC 3.1.3.11). Catalysed by fructose-1,6-bisphosphatase I: 120074274, 120074415, FBP (120074990), 120077892.
  D-Fructose 6-phosphate <=> D-Fructose 1,6-bisphosphate. Diphosphate + D-Fructose 6-phosphate <=> Orthophosphate + D-Fructose 1,6-bisphosphate (R00764, EC 2.7.1.90). Catalysed by diphosphate-dependent phosphofructokinase: 120082655, MEE51 (120074445), 120086441.
  D-Fructose 1,6-bisphosphate <=> D-Glyceraldehyde 3-phosphate. D-Fructose 1,6-bisphosphate <=> Glycerone phosphate + D-Glyceraldehyde 3-phosphate (R01068, EC 4.1.2.13). Catalysed by fructose-bisphosphate aldolase, class I: 120091324, 120068269, 120085107, 120074074, 120088277.
  D-Glyceraldehyde 3-phosphate <=> Glycerone phosphate (R01015, EC 5.3.1.1). Catalysed by triosephosphate isomerase (TIM): 120072652, 120087832, TIM (120089284).
  beta-D-Fructose 2,6-bisphosphate => D-Fructose 6-phosphate. beta-D-Fructose 2,6-bisphosphate + H2O <=> D-Fructose 6-phosphate + Orthophosphate (R00763, EC 3.1.3.46). Catalysed by 6-phosphofructo-2-kinase / fructose-2,6-biphosphatase 3: 120087993.
  D-Fructose 1-phosphate <=> Glycerone phosphate + D-Glyceraldehyde (R02568, EC 4.1.2.13). Catalysed by fructose-bisphosphate aldolase, class I: 120091324, 120068269, 120085107, 120074074, 120088277.
  beta-D-Fructose 2,6-bisphosphate => beta-D-Fructose 6-phosphate. beta-D-Fructose 2,6-bisphosphate + H2O <=> beta-D-Fructose 6-phosphate + Orthophosphate (R02731, EC 3.1.3.46). Catalysed by 6-phosphofructo-2-kinase / fructose-2,6-biphosphatase 3: 120087993.
  1,4-beta-D-Mannan => D-Mannose. 1,4-beta-D-Mannan + (n-1) H2O <=> n D-Mannose (R01332, EC 3.2.1.78). Catalysed by mannan endo-1,4-beta-mannosidase: 120080136, 120085662, 120074617, MAN6 (120076445), MAN2 (120088688).
  ADP-mannose => D-Mannose 1-phosphate. ADP-mannose + H2O <=> AMP + D-Mannose 1-phosphate (R02677, EC 3.6.1.21). Catalysed by ADP-sugar diphosphatase: NUDX14 (120068404).
  D-Sorbitol <=> D-Fructose. D-Sorbitol + NAD+ <=> D-Fructose + NADH + H+ (R00875, EC 1.1.1.14). Catalysed by L-iditol 2-dehydrogenase: 120083558.
  alpha-D-Glucose <=> D-Fructose (R00878, EC 5.3.1.5). Catalysed by xylose isomerase: 120080531.

## Modules complete in this genome
  Ascorbate biosynthesis, plants, fructose-6P => ascorbate (M00114)
  GDP-L-Fuc biosynthesis, GDP-Man => GDP-L-Fuc (M01016)
  GDP-Man biosynthesis, Man => GDP-Man (M01015)
  GDP-Man biosynthesis, Fru-6P => GDP-Man (M01000)
